AGORA2 Propionibacterium acidifaciens F0233, a genome-scale metabolic model of Propionibacterium acidifaciens F0233: subsystems with one or two reactions
Reactions are grouped by the subsystem they have in other AGORA2 strains.

Carbon fixation pathways in prokaryotes
1. 3-Hydroxypropionyl-CoA hydro-lyase
   3-hydroxypropanoyl-CoA(4-) <-> H2O + acryloyl-CoA(4-)  (cytoplasm)
   Genes: HMPREF0682_RS08120 or HMPREF0682_RS08035

Glutathione metabolism
1. Alanyl Aminopeptidase (Cys-Gly), EC 3.4.11.1, 3.4.11.2, 3.4.11.23, 3.4.13.-, 3.4.13.18
   L-cysteinylglycine + H2O -> L-cysteine + Glycine  (cytoplasm)
   Genes: HMPREF0682_RS08735 or HMPREF0682_RS12810 or HMPREF0682_RS11310
2. Gamma-glutamyltransferase, EC 2.3.2.2
   L-cysteinylglycine + L-glutamate -> Reduced glutathione + H2O  (cytoplasm)

Biotin metabolism
1. biotin-carboxyl-carrier-protein:carbon-dioxide ligase (ADP-forming)
   Holocarboxylase (biotin covalent bound to Lys residue of apoC) + ATP + Bicarbonate -> ADP + Carboxybiotin-carboxyl-carrier protein + H+ + phosphate  (cytoplasm)
   Genes: HMPREF0682_RS03215 and unknown gene and HMPREF0682_RS03215 and unknown gene

Aminobenzoate degradation
1. Acylamide aminohydrolase, EC 3.5.1.4
   Benzamide + H2O -> benzoate + Ammonium  (cytoplasm)
   Genes: HMPREF0682_RS08790

Benzoate degradation
1. 4-carboxymuconolactone decarboxylase, EC 4.1.1.44
   2-Carboxy-2,5-dihydro-5-oxofuran-2-acetate + H+ -> 5-Oxo-4,5-dihydrofuran-2-acetate + CO2  (cytoplasm)
   Genes: HMPREF0682_RS03895 or HMPREF0682_RS03900
2. 2-Carboxy-2,5-dihydro-5-oxofuran-2-acetate lyase (decyclizing), EC 5.5.1.2
   2-Carboxy-2,5-dihydro-5-oxofuran-2-acetate <-> 3-Carboxy-cis,cis-muconate + H+  (cytoplasm)
   Genes: HMPREF0682_RS07935

Pyrimidine catabolism
1. DCMP Deaminase, EC 3.5.4.12
   dCMP + H2O + H+ <-> dUMP + Ammonium  (cytoplasm)
   Genes: HMPREF0682_RS06495
2. Pyrimidine-Nucleoside Phosphorylase (Uracil), EC 2.4.2.2, 2.4.2.3
   phosphate + Uridine <-> alpha-D-Ribose 1-phosphate + uracil  (cytoplasm)
   Genes: HMPREF0682_RS03125

Ascorbate and aldarate metabolism
1. glucarate dehydratase, EC 4.2.1.40
   D-glucarate(2-) -> 5-Dehydro-4-deoxy-D-glucarate + H2O  (cytoplasm)
   Genes: HMPREF0682_RS05255 or HMPREF0682_RS05250
2. D-glucarate hydro-lyase, EC 4.2.1.40
   D-glucarate(2-) -> 2-Dehydro-3-deoxy-D-glucarate + H2O  (cytoplasm)
   Genes: HMPREF0682_RS05250 or HMPREF0682_RS05255

Lipopolysaccharide biosynthesis
1. Glucosyltransferase IV, reversible, EC 2.4.1.-
   phosphate + Sucrose <-> D-Fructose + D-Glucose 1-phosphate  (cytoplasm)
   Genes: HMPREF0682_RS01170

tRNA Charging
1. Glutamyl-tRNA synthetase, EC 6.1.1.17
   ATP + L-glutamate + tRNA (Glu) -> AMP + L-Glutamyl-tRNA(Glu) + Diphosphate  (cytoplasm)
   Genes: HMPREF0682_RS00845

Tetrahydrobiopterin metabolism
1. GTP Cyclohydrolase I, EC 3.5.4.16
   GTP + H2O -> 7,8-dihydroneopterin 3-triphosphate(4-) + Formate + H+  (cytoplasm)
   Genes: HMPREF0682_RS03055

Miscellaneous
1. Carboxylic Acid Dissociation, EC 4.2.1.1
   CO2 + H2O <-> H+ + Bicarbonate  (cytoplasm)

Squalene and cholesterol synthesis
1. Isopentenyl-Diphosphate D-Isomerase, EC 5.3.3.2
   Isopentenyl diphosphate <-> Dimethylallyl diphosphate  (cytoplasm)

Nitrogen metabolism
1. Nitrous-oxide:(acceptor) oxidoreductase (NO-forming), EC 1.7.2.5
   Menaquinol 8 [cytoplasm] + 2 Nitric oxide [extracellular] <-> H2O [extracellular] + Menaquinone 8 [cytoplasm] + Nitrous oxide [extracellular]
   Genes: HMPREF0682_RS06850

Oxidative phosphorylation
1. Inorganic Diphosphatase, EC 3.6.1.1
   H2O + Diphosphate -> H+ + 2 phosphate  (cytoplasm)
   Genes: HMPREF0682_RS12595

Lipoate metabolism
1. RE1944, EC 2.3.1.65
   ATP + Lipoate <-> lipoyl-AMP(1-) + Diphosphate  (cytoplasm)
   Genes: HMPREF0682_RS04080

ROS detoxification
1. Superoxide Dismutase, EC 1.15.1.1
   2 H+ + 2 superoxide -> Hydrogen peroxide + O2  (cytoplasm)
   Genes: HMPREF0682_RS08800
2. hydrogen peroxide reductase (thioredoxin), EC 1.11.1.7
   Hydrogen peroxide + Reduced thioredoxin -> 2 H2O + Oxidized thioredoxin  (cytoplasm)
   Genes: HMPREF0682_RS03700 or HMPREF0682_RS12105

Nucleotide sugar metabolism
1. DTDPglucose 4, 6-Dehydratase, EC 4.2.1.46
   dTDP-glucose(2-) -> dTDP-4-dehydro-6-deoxy-alpha-D-glucose(2-) + H2O  (cytoplasm)
   Genes: HMPREF0682_RS05620

Others
1. Peptide-methionine thioredoxin-disulfide S-oxidoreductase
   H2O + Peptide-L-methionine + Oxidized thioredoxin <-> Peptide-L-methionine (R)-S-oxide + Reduced thioredoxin  (cytoplasm)
   Genes: HMPREF0682_RS08625